Pathway: Homologous recombination - Conchiformibius steedae
KEGG pathway cste03440
Organism: Conchiformibius steedae (Prokaryotes > Bacteria > Betaproteobacteria > Conchiformibius)
The steps and any description are KEGG's general ones. This genome's genes are matched to them by orthology.
Only part of this genome's gene assignments is listed here.
Class: Genetic Information Processing > Replication and repair

Genes
pnp (H3L98_09580): polyribonucleotide nucleotidyltransferase [K00962; EC 2.7.7.8]
ruvC (H3L98_02260): crossover junction endodeoxyribonuclease RuvC [K01159; EC 3.1.21.10]
dnaB (H3L98_06365): replicative DNA helicase [K02314; EC 5.6.2.3]
H3L98_09955: DNA primase [K02316; EC 2.7.7.101]
polA (H3L98_02170): DNA polymerase I [K02335; EC 2.7.7.7]
dnaE (H3L98_03680): DNA polymerase III subunit alpha [K02337; EC 2.7.7.7]
H3L98_00345: DNA polymerase III subunit beta [K02338; EC 2.7.7.7]
H3L98_06825: DNA polymerase III subunit delta [K02340; EC 2.7.7.7]
holB (H3L98_07040): DNA polymerase III subunit delta' [K02341; EC 2.7.7.7]
H3L98_02100: 3'-5' exonuclease [K02342; EC 2.7.7.7]
dnaQ (H3L98_03315): DNA polymerase III subunit epsilon [K02342; EC 2.7.7.7]
H3L98_06465: 3'-5' exonuclease [K02342; EC 2.7.7.7]
dnaX (H3L98_06735): DNA polymerase III subunit gamma/tau [K02343; EC 2.7.7.7]
priB (H3L98_07175): primosomal replication protein N [K02686]
ruvA (H3L98_03130): holliday junction DNA helicase RuvA [K03550]
ruvB (H3L98_07460): Holliday junction branch migration DNA helicase RuvB [K03551; EC 5.6.2.4]
recA (H3L98_04575): recombination protein RecA [K03553]
recX (H3L98_07250): regulatory protein [K03565]
recD (H3L98_06535): exodeoxyribonuclease V subunit alpha [K03581; EC 3.1.11.5]
recB (H3L98_07070): exodeoxyribonuclease V subunit beta [K03582; EC 3.1.11.5]
recC (H3L98_01360): exodeoxyribonuclease V subunit gamma [K03583; EC 3.1.11.5]
recO (H3L98_06000): DNA repair protein RecO (recombination protein O) [K03584]
recN (H3L98_09165): DNA repair protein RecN (Recombination protein N) [K03631]
recQ (H3L98_02940): DNA helicase RecQ [K03654; EC 5.6.2.4]
H3L98_05930: UvrD-helicase domain-containing protein [K03654; EC 5.6.2.4]
recG (H3L98_05000): ATP-dependent DNA helicase RecG [K03655; EC 5.6.2.4]
H3L98_04855: UvrD-helicase domain-containing protein [K03657; EC 5.6.2.4]
H3L98_00760: primosomal protein N' [K04066; EC 5.6.2.4]
recR (H3L98_06495): recombination protein RecR [K06187]
recJ (H3L98_01025): single-stranded-DNA-specific exonuclease [K07462; EC 3.1.-.-]
